Organism: Helopsaltes ochotensis. Proteins placed by automatic annotation (unreviewed entries).

Member: L-serine-phosphatidylethanolamine phosphatidyltransferase (EC 2.7.8.29). Genes: Ptdss1_0 (LOCOCH_R01877, A0A7L1S1M2)
  a 1,2-diacyl-sn-glycero-3-phosphoethanolamine + L-serine = a 1,2-diacyl-sn-glycero-3-phospho-L-serine + ethanolamine [RHEA:27606]
  1-(1Z-octadecenyl)-2-(9Z-octadecenoyl)-sn-glycero-3-phosphoethanolamine + L-serine = 1-(1Z-octadecenyl)-2-(9Z-octadecenoyl)-sn-glycero-3-phospho-L-serine + ethanolamine [RHEA:41600]
  1-(1Z-octadecenyl)-2-(4Z,7Z,10Z,13Z,16Z,19Z-docosahexaenoyl)-sn-glycero-3-phosphoethanolamine + L-serine = 1-(1Z-octadecenyl)-2-(4Z,7Z,10Z,13Z,16Z,19Z-docosahexaenoyl)-sn-glycero-3-phospho-L-serine + ethanolamine [RHEA:41496]
  1-hexadecanoyl-2-(9Z-octadecenoyl)-sn-glycero-3-phosphoethanolamine + L-serine = 1-hexadecanoyl-2-(9Z-octadecenoyl)-sn-glycero-3-phospho-L-serine + ethanolamine [RHEA:41484]
  1-octadecanoyl-2-(5Z,8Z,11Z,14Z)-eicosatetraenoyl-sn-glycero-3-phosphoethanolamine + L-serine = 1-octadecanoyl-2-(5Z,8Z,11Z,14Z)-eicosatetraenoyl-sn-glycero-3-phosphoserine + ethanolamine [RHEA:41500]
  1-(1Z-octadecenyl)-2-(5Z,8Z,11Z,14Z- eicosatetraenoyl)-sn-glycero-3-phosphoethanolamine + L-serine = 1-(1Z-octadecenyl)-2-(5Z,8Z,11Z,14Z-eicosatetraenoyl)-sn-glycero-3-phospho-L-serine + ethanolamine [RHEA:41604]
  1-octadecanoyl-2-(9Z-octadecenoyl)-sn-glycero-3-phosphoethanolamine + L-serine = 1-octadecanoyl-2-(9Z-octadecenoyl)-sn-glycero-3-phospho-L-serine + ethanolamine [RHEA:40795]
  1-hexadecanoyl-2-(4Z,7Z,10Z,13Z,16Z,19Z-docosahexaenoyl)-sn-glycero-3-phosphoethanolamine + L-serine = 1-hexadecanoyl-2-(4Z,7Z,10Z,13Z,16Z,19Z-docosahexaenoyl)-sn-glycero-3-phosphoserine + ethanolamine [RHEA:41488]
  1-octadecanoyl-2-(4Z,7Z,10Z,13Z,16Z,19Z-docosahexaenoyl)-sn-glycero-3-phosphoethanolamine + L-serine = 1-octadecanoyl-2-(4Z,7Z,10Z,13Z,16Z,19Z-docosahexaenoyl)-sn-glycero-3-phosphoserine + ethanolamine [RHEA:41492]
Member: L-serine-phosphatidylethanolamine phosphatidyltransferase (EC 2.7.8.29). Genes: Ptdss1_1 (LOCOCH_R05804, A0A7L1SAS3)
  a 1,2-diacyl-sn-glycero-3-phosphoethanolamine + L-serine = a 1,2-diacyl-sn-glycero-3-phospho-L-serine + ethanolamine [RHEA:27606]
  a 1,2-diacyl-sn-glycero-3-phosphocholine + L-serine = a 1,2-diacyl-sn-glycero-3-phospho-L-serine + choline [RHEA:45088]

Pathway: phosphatidylserine biosynthesis (phospholipid metabolism) in Helopsaltes ochotensis.
